Fatty acid beta-oxidation in Pseudooceanicola marinus

Class: Lipid metabolism. Proteins placed by automatic annotation (unreviewed entries).

Member: long-chain-acyl-CoA dehydrogenase (EC 1.3.8.8); medium-chain acyl-CoA dehydrogenase (EC 1.3.8.7). Genes: fadE (PSM7751_03814, A0A1X7A5S1)
  a long-chain 2,3-saturated fatty acyl-CoA + oxidized [electron-transfer flavoprotein] + H(+) = a long-chain (2E)-enoyl-CoA + reduced [electron-transfer flavoprotein] [RHEA:17721]
  a medium-chain 2,3-saturated fatty acyl-CoA + oxidized [electron-transfer flavoprotein] + H(+) = a medium-chain (2E)-enoyl-CoA + reduced [electron-transfer flavoprotein] [RHEA:14477]
Member: 3-hydroxyacyl-CoA dehydrogenase (EC 1.1.1.35). Genes: fadJ_1 (PSM7751_00329, A0A1X6YAX5), fadB_2 (PSM7751_03060, A0A1X6ZTK2), fadJ_2 (PSM7751_03812, A0A1X7A626)
  a (3S)-3-hydroxyacyl-CoA + NAD(+) = a 3-oxoacyl-CoA + NADH + H(+) [RHEA:22432]
Other members. Genes: fadB_1 (PSM7751_00316, A0A1X6Y946)
